Drug metabolism - cytochrome P450 in Neisseria brasiliensis
Subsystem of 2666100.4 (emmamglass/PATHGENN), a genome-scale metabolic model of Neisseria brasiliensis. It holds 4 reactions and 9 genes.
The model file names no subsystems; reactions are grouped by the subsystem or pathway that their identifiers have in BiGG, VMH, KEGG or MetaCyc, so a group may be only a fragment of its pathway.
Identifiers like naq:D0T90_00265 are KEGG genes, often of other species, which seem to stand in for this genome's matching genes.

1. 2-phenyl-1,3-propanediol monocarbamate:NAD+ oxidoreductase (rxn11834_c), EC 1.1.1.1
   2-Phenyl-1,3-propanediol monocarbamate + NAD ⇌ 3-Carbamoyl-2-phenylpropionaldehyde + NADH + H+  (cytosol)
   Genes: naq:D0T90_00265 or nbl:GJV52_00490 or std:SPPN_10495

2. 4-hydroxy-5-phenyltetrahydro-1,3-oxazin-2-one:NAD+ oxidoreductase (rxn11838_c), EC 1.1.1.1
   4-Hydroxy-5-phenyltetrahydro-1,3-oxazin-2-one + NAD → 5-Phenyl-1,3-oxazinane-2,4-dione + NADH + H+  (cytosol)
   Genes: naq:D0T90_00265 or nbl:GJV52_00490 or std:SPPN_10495

3. alcophosphamide:NAD+ oxidoreductase (rxn11809_c), EC 1.1.1.1
   Aldophosphamide + NADH + H+ ⇌ Alcophosphamide + NAD  (cytosol)
   Genes: naq:D0T90_00265 or nbl:GJV52_00490 or std:SPPN_10495

4. 4-Glutathionyl Cyclophosphamide Hydrolase (rxn11808_c), EC 2.5.1.18
   GSH + Aldophosphamide ⇌ 4-Glutathionyl cyclophosphamide + H2O  (cytosol)
   Genes: nbl:GJV52_00585 or non:NOS3756_01140 or nbl:GJV52_11600 or nbl:GJV52_01920 or azq:G3580_12090 or hsi:BOX17_13615